UDP-N-acetyl-alpha-D-glucosamine biosynthesis in Chelonoidis abingdonii

Class: Nucleotide-sugar biosynthesis. Proteins placed by automatic annotation (unreviewed entries).

Sub-pathway: N-acetyl-alpha-D-glucosamine 1-phosphate from alpha-D-glucosamine 6-phosphate (route I)
Step 1 of 2: glucosamine-phosphate N-acetyltransferase (EC 2.3.1.4). Genes: GNPNAT1 (A0A8C0ISN6)
  D-glucosamine 6-phosphate + acetyl-CoA = N-acetyl-D-glucosamine 6-phosphate + CoA + H(+) [RHEA:10292]

Sub-pathway: alpha-D-glucosamine 6-phosphate from D-fructose 6-phosphate
Step 1 of 1: glutamine--fructose-6-phosphate transaminase (isomerizing) (EC 2.6.1.16). Genes: GFPT1 (A0A8C0JDI1)
  D-fructose 6-phosphate + L-glutamine = D-glucosamine 6-phosphate + L-glutamate [RHEA:13237]
